A KEGG organism pathway
Organism: Lacticaseibacillus styriensis (Prokaryotes > Bacteria > Bacilli > Lacticaseibacillus)
Genes are placed on KEGG's reference pathway by orthology. The organism may not use every step.
Only part of this genome's gene assignments is listed here.

Interactions and regulation (reference wiring, genes placed by orthology)
beta-Lactam antibiotics indirectly activates LACSTY_000307 [oppA]/LACSTY_001203 [oppA]/LACSTY_001965 [oppD].

Genes
LACSTY_000307: peptide ABC transporter substrate-binding protein [K15580]
LACSTY_001203: peptide ABC transporter substrate-binding protein [K15580]
LACSTY_001965: ABC transporter ATP-binding protein [K15583]

This pathway is beta-Lactam resistance - Lacticaseibacillus styriensis.
KEGG pathway lsb01501
Class: Human Diseases > Drug resistance: antimicrobial
